Protein biosynthesis > ribosome biogenesis > small ribosomal subunit (SSU) > SSU proteome > component RPS10
Hordeum vulgare, MapMan bin assignment (PLAZA 5.0)

Identifier: 17.1.3.1.11
Parent bin: Protein biosynthesis > ribosome biogenesis > small ribosomal subunit (SSU) > SSU proteome

Genes assigned to this bin (2):
- Horvu_MOREX_2H01G449900
- Horvu_MOREX_3H01G683600
